SYTL3: predicted functional interactions
Reactome functional interaction network. Organism: Homo sapiens.

- SYTL3 has a predicted functional interaction (classifier score) with RAB27A (0.93).